Teichoic acid biosynthesis in Lawsonibacter hominis

Class: Cell wall biogenesis. Proteins placed by automatic annotation (unreviewed entries).

Member: N-acetylglucosaminyldiphosphoundecaprenol N-acetyl-beta-D-mannosaminyltransferase (EC 2.4.1.187). Genes: H8S57_13990 (A0A8J6MAW2)
  UDP-N-acetyl-alpha-D-mannosamine + N-acetyl-alpha-D-glucosaminyl-di-trans,octa-cis-undecaprenyl diphosphate = N-acetyl-beta-D-mannosaminyl-(1->4)-N-acetyl-alpha-D-glucosaminyl di-trans,octa-cis-undecaprenyl diphosphate + UDP + H(+) [RHEA:16053]
